GMP biosynthesis in Comamonas suwonensis

Class: Purine metabolism. Proteins placed by automatic annotation (unreviewed entries).

Sub-pathway: GMP from XMP (L-Gln route)
Step 1 of 1: GMP synthase (glutamine-hydrolyzing) (EC 6.3.5.2). Genes: guaA (HF327_013220, A0A843BER9)
  XMP + L-glutamine + ATP + H2O = GMP + L-glutamate + AMP + diphosphate + 2 H(+) [RHEA:11680]
